# Sulfur relay system - Apilactobacillus apisilvae
KEGG pathway aapi04122
Organism: Apilactobacillus apisilvae (Prokaryotes > Bacteria > Bacilli > Apilactobacillus)
The steps and any description are KEGG's general ones. This genome's genes are matched to them by orthology.
Class: Genetic Information Processing > Folding, sorting and degradation

[Interactions and regulation (reference wiring, genes placed by orthology)]
* MOO46_00780 [iscS]/MOO46_02835 [iscS] activates thiI.

[Genes]
* MOO46_00780: cysteine desulfurase [K04487; EC 2.8.1.7]
* MOO46_02835: cysteine desulfurase [K04487; EC 2.8.1.7]
* mnmA (MOO46_02825): tRNA 2-thiouridine(34) synthase MnmA [K00566; EC 2.8.1.13]
* thiI (MOO46_00785): tRNA 4-thiouridine(8) synthase ThiI [K03151; EC 2.8.1.4]
